L-arginine biosynthesis in Brevundimonas subvibrioides ATCC 15264

Class: Amino-acid biosynthesis. Proteins placed by automatic annotation (unreviewed entries).

Sub-pathway: N(2)-acetyl-L-ornithine from L-glutamate
Step 1 of 4: amino-acid N-acetyltransferase (EC 2.3.1.1); glutamate N-acetyltransferase (EC 2.3.1.35). Genes: argJ (Bresu_0022, D9QHR2)
  L-glutamate + acetyl-CoA = N-acetyl-L-glutamate + CoA + H(+) [RHEA:24292]
  N(2)-acetyl-L-ornithine + L-glutamate = N-acetyl-L-glutamate + L-ornithine [RHEA:15349]
Step 2 of 4: acetylglutamate kinase (EC 2.7.2.8). Genes: argB (Bresu_3293, D9QG57)
  N-acetyl-L-glutamate + ATP = N-acetyl-L-glutamyl 5-phosphate + ADP [RHEA:14629]
Step 3 of 4: N-acetyl-gamma-glutamyl-phosphate reductase (EC 1.2.1.38). Genes: argC (Bresu_1906, D9QHV9)
  N-acetyl-L-glutamate 5-semialdehyde + phosphate + NADP(+) = N-acetyl-L-glutamyl 5-phosphate + NADPH + H(+) [RHEA:21588]
Step 4 of 4: acetylornithine transaminase (EC 2.6.1.11). Genes: argD (Bresu_3325, D9QG89)
  N(2)-acetyl-L-ornithine + 2-oxoglutarate = N-acetyl-L-glutamate 5-semialdehyde + L-glutamate [RHEA:18049]

Sub-pathway: carbamoyl phosphate from bicarbonate
Step 1 of 1: carbamoyl-phosphate synthase (glutamine-hydrolyzing) (EC 6.3.5.5). Genes: carA (Bresu_1004, D9QNB5)
  hydrogencarbonate + L-glutamine + 2 ATP + H2O = carbamoyl phosphate + L-glutamate + 2 ADP + phosphate + 2 H(+) [RHEA:18633]
  L-glutamine + H2O = L-glutamate + NH4(+) [RHEA:15889]
Step 1 of 1: carbamoyl-phosphate synthase (glutamine-hydrolyzing) (EC 6.3.5.5); carbamoyl-phosphate synthase (ammonia) (EC 6.3.4.16). Genes: carB (Bresu_0997, D9QNA9)
  hydrogencarbonate + L-glutamine + 2 ATP + H2O = carbamoyl phosphate + L-glutamate + 2 ADP + phosphate + 2 H(+) [RHEA:18633]
  hydrogencarbonate + NH4(+) + 2 ATP = carbamoyl phosphate + 2 ADP + phosphate + 2 H(+) [RHEA:18029]

Sub-pathway: L-arginine from L-ornithine and carbamoyl phosphate
Step 2 of 3: argininosuccinate synthase (EC 6.3.4.5). Genes: argG (Bresu_0460, D9QKE9)
  L-citrulline + L-aspartate + ATP = 2-(N(omega)-L-arginino)succinate + AMP + diphosphate + H(+) [RHEA:10932]
Step 3 of 3: argininosuccinate lyase (EC 4.3.2.1). Genes: argH (Bresu_0616, D9QL75)
  2-(N(omega)-L-arginino)succinate = fumarate + L-arginine [RHEA:24020]
